Cobalamin transport and metabolism - Musca domestica (house fly)
KEGG pathway mde04980
Organism: Musca domestica (house fly) (Eukaryotes > Animals > Insects > Diptera)
The steps and any description are KEGG's general ones. This genome's genes are matched to them by orthology.
Class: Organismal Systems > Digestive system

[Interactions and regulation (reference wiring, genes placed by orthology)]
  Cob(II)alamin binds 101889177 [MMADHC].
  Cob(II)alamin activates 101889177 [MMADHC] by binding.
  101889177 [MMADHC] changes state to Cob(II)alamin.
  [Methionine synthase]-cob(II)alamin activates 101896273 [MTRR] by binding.

[Genes]
  101889177: cobalamin trafficking protein CblD isoform X1 [K26006]
  101896273: methionine synthase reductase [K00597; EC 1.16.1.8]
  101889906: host cell factor [K14966]
  101895092: host cell factor [K14966]
  101887644: peroxiredoxin 1 [K13279; EC 1.11.1.24]
